Vitamin B2 metabolism in Lysinibacillus sphaericus OT4b25
Subsystem of AGORA2 Lysinibacillus sphaericus OT4b25, a genome-scale metabolic model of Lysinibacillus sphaericus OT4b25, version 2.01. It holds 12 reactions and 15 genes.
Reactions are grouped by the subsystem they have in other AGORA2 strains.

reaction | equation | compartment | EC | gene rule | PMID
3,4-Dihydroxy-2-butanone-4-phosphate synthase | D-ribulose 5-phosphate(2-) -> 3,4-dihydroxy-2-butanone 4-phosphate + Formate + H+ | cytoplasm | 4.1.99.12 | (Lysinibacillus_sphaericus_OT4b25__.RAST.CDS.4110 or Lysinibacillus_sphaericus_OT4b25__.RAST.CDS.3822) and Lysinibacillus_sphaericus_OT4b25__.RAST.CDS.3822 | -
riboflavin synthase | 4-(1-D-Ribitylamino)-5-aminouracil + 3,4-dihydroxy-2-butanone 4-phosphate -> 6,7-Dimethyl-8-(1-D-ribityl)lumazine + 2 H2O + phosphate | cytoplasm | 2.5.1.9 | Lysinibacillus_sphaericus_OT4b25__.RAST.CDS.3821 | -
riboflavin synthase | 2 6,7-Dimethyl-8-(1-D-ribityl)lumazine -> 4-(1-D-Ribitylamino)-5-aminouracil + Riboflavin | cytoplasm | 2.5.1.9 | Lysinibacillus_sphaericus_OT4b25__.RAST.CDS.3823 | -
Riboflavin Kinase | ATP + Riboflavin -> ADP + FMN + H+ | cytoplasm | 2.7.1.26 | Lysinibacillus_sphaericus_OT4b25__.RAST.CDS.4259 and Lysinibacillus_sphaericus_OT4b25__.RAST.CDS.4259 | -
FMN Adenylyltransferase | ATP + FMN + H+ -> FAD + Diphosphate | cytoplasm | 2.7.7.2 | Lysinibacillus_sphaericus_OT4b25__.RAST.CDS.4259 and Lysinibacillus_sphaericus_OT4b25__.RAST.CDS.4259 | -
FMN reductase | FMN + H+ + NADH -> Reduced FMN + NAD+ | cytoplasm | 1.5.1.29 | Lysinibacillus_sphaericus_OT4b25__.RAST.CDS.2444 or Lysinibacillus_sphaericus_OT4b25__.RAST.CDS.232 or Lysinibacillus_sphaericus_OT4b25__.RAST.CDS.4573 | -
Ferroxidase | 4 Fe2+ + 4 H+ + O2 -> 4 Fe3+ + 2 H2O | cytoplasm | 1.16.3.1 | Lysinibacillus_sphaericus_OT4b25__.RAST.CDS.3676 | -
GTP cyclohydrolase II | GTP + 3 H2O -> 2,5-Diamino-6-hydroxy-4-(5-phosphoribosylamino)-pyrimidine + Formate + 2 H+ + Diphosphate | cytoplasm | 3.5.4.25 | Lysinibacillus_sphaericus_OT4b25__.RAST.CDS.3822 or Lysinibacillus_sphaericus_OT4b25__.RAST.CDS.4110 | -
diaminohydroxyphosphoribosylaminopyrimidine deaminase | 2,5-Diamino-6-hydroxy-4-(5-phosphoribosylamino)-pyrimidine + H2O + H+ -> 5-Amino-6-(5-phosphoribosylamino)uracil + Ammonium | cytoplasm | 3.5.4.26 | Lysinibacillus_sphaericus_OT4b25__.RAST.CDS.4109 and Lysinibacillus_sphaericus_OT4b25__.RAST.CDS.4109 | -
5-amino-6-(5-phosphoribosylamino)uracil reductase | 5-Amino-6-(5-phosphoribosylamino)uracil + H+ + NADPH -> 5-Amino-6-(5-phosphoribitylamino)uracil + NADP+ | cytoplasm | 1.1.1.193 | Lysinibacillus_sphaericus_OT4b25__.RAST.CDS.4109 | -
GTP diphosphokinase | ATP + GTP -> AMP + Guanosine 3-diphosphate 5-triphosphate + H+ | cytoplasm | 2.7.6.5 | Lysinibacillus_sphaericus_OT4b25__.RAST.CDS.1963 or Lysinibacillus_sphaericus_OT4b25__.RAST.CDS.1990 or Lysinibacillus_sphaericus_OT4b25__.RAST.CDS.4625 | -
5-Nucleotidase (dTMP) | H2O + NMN -> phosphate + N-Ribosylnicotinamide | cytoplasm | 3.1.3.35, 3.1.3.5, 3.1.3.89 | Lysinibacillus_sphaericus_OT4b25__.RAST.CDS.2830 or Lysinibacillus_sphaericus_OT4b25__.RAST.CDS.3872 | -

Genes: Lysinibacillus_sphaericus_OT4b25__.RAST.CDS.4109, Lysinibacillus_sphaericus_OT4b25__.RAST.CDS.4110, Lysinibacillus_sphaericus_OT4b25__.RAST.CDS.3822, Lysinibacillus_sphaericus_OT4b25__.RAST.CDS.3676, Lysinibacillus_sphaericus_OT4b25__.RAST.CDS.4259, Lysinibacillus_sphaericus_OT4b25__.RAST.CDS.2444, Lysinibacillus_sphaericus_OT4b25__.RAST.CDS.232, Lysinibacillus_sphaericus_OT4b25__.RAST.CDS.4573, Lysinibacillus_sphaericus_OT4b25__.RAST.CDS.1963, Lysinibacillus_sphaericus_OT4b25__.RAST.CDS.1990, Lysinibacillus_sphaericus_OT4b25__.RAST.CDS.4625, Lysinibacillus_sphaericus_OT4b25__.RAST.CDS.2830, Lysinibacillus_sphaericus_OT4b25__.RAST.CDS.3872, Lysinibacillus_sphaericus_OT4b25__.RAST.CDS.3821, Lysinibacillus_sphaericus_OT4b25__.RAST.CDS.3823